Pathway: Riboflavin metabolism - Altererythrobacter epoxidivorans
KEGG pathway aep00740
Organism: Altererythrobacter epoxidivorans (Prokaryotes > Bacteria > Alphaproteobacteria > Altererythrobacter)
Genes are placed on KEGG's reference pathway by orthology. The organism may not use every step.
Class: Metabolism > Metabolism of cofactors and vitamins

## Riboflavin biosynthesis, plants and bacteria, GTP => riboflavin/FMN/FAD (module M00125, partly present)
Step 1: GTP => 2,5-Diamino-6-(5-phospho-D-ribosylamino)pyrimidin-4(3H)-one. GTP + 4 H2O <=> Formate + 2,5-Diamino-6-(5-phospho-D-ribosylamino)pyrimidin-4(3H)-one + 2 Orthophosphate (R00425, EC 3.5.4.25). Catalysed by GTP cyclohydrolase II: AMC99_02350; 3,4-dihydroxy 2-butanone 4-phosphate synthase / GTP cyclohydrolase II: AMC99_01092.
Step 2: 2,5-Diamino-6-(5-phospho-D-ribosylamino)pyrimidin-4(3H)-one => 5-Amino-6-(5'-phosphoribosylamino)uracil. 2,5-Diamino-6-(5-phospho-D-ribosylamino)pyrimidin-4(3H)-one + H2O <=> 5-Amino-6-(5'-phosphoribosylamino)uracil + Ammonia (R03459, EC 3.5.4.26). Catalysed by diaminohydroxyphosphoribosylaminopyrimidine deaminase / 5-amino-6-(5-phosphoribosylamino)uracil reductase: AMC99_02143.
Step 3: 5-Amino-6-(5'-phosphoribosylamino)uracil => 5-Amino-6-(5'-phospho-D-ribitylamino)uracil. 5-Amino-6-(5'-phospho-D-ribitylamino)uracil + NADP+ <=> 5-Amino-6-(5'-phosphoribosylamino)uracil + NADPH + H+ (R03458, EC 1.1.1.193). Catalysed by diaminohydroxyphosphoribosylaminopyrimidine deaminase / 5-amino-6-(5-phosphoribosylamino)uracil reductase: AMC99_02143.
Step 4: 5-Amino-6-(5'-phospho-D-ribitylamino)uracil => 5-Amino-6-(1-D-ribitylamino)uracil. Reaction R07280. No gene is listed for this step.
Step 5: New starting compound: D-Ribulose 5-phosphate => L-3,4-Dihydroxybutan-2-one 4-phosphate. D-Ribulose 5-phosphate <=> L-3,4-Dihydroxybutan-2-one 4-phosphate + Formate (R07281, EC 4.1.99.12). Catalysed by 3,4-dihydroxy 2-butanone 4-phosphate synthase / GTP cyclohydrolase II: AMC99_01092.
Step 6: 5-Amino-6-(1-D-ribitylamino)uracil + L-3,4-Dihydroxybutan-2-one 4-phosphate => 6,7-Dimethyl-8-(D-ribityl)lumazine. 5-Amino-6-(1-D-ribitylamino)uracil + L-3,4-Dihydroxybutan-2-one 4-phosphate <=> 6,7-Dimethyl-8-(D-ribityl)lumazine + 2 H2O + Orthophosphate (R04457, EC 2.5.1.78). Catalysed by 6,7-dimethyl-8-ribityllumazine synthase: AMC99_01091.
Step 7: 6,7-Dimethyl-8-(D-ribityl)lumazine => Riboflavin. 2 6,7-Dimethyl-8-(D-ribityl)lumazine <=> Riboflavin + 5-Amino-6-(1-D-ribitylamino)uracil (R00066, EC 2.5.1.9). Catalysed by riboflavin synthase: AMC99_02144.
Step 8: Riboflavin => FMN. ATP + Riboflavin <=> ADP + FMN (R00549, EC 2.7.1.26). Catalysed by riboflavin kinase / FMN adenylyltransferase: AMC99_02647.
Step 9: FMN => FAD. ATP + FMN <=> Diphosphate + FAD (R00161, EC 2.7.7.2). Catalysed by riboflavin kinase / FMN adenylyltransferase: AMC99_02647.

## Further reactions
- FMN => Reduced FMN. Reduced FMN + NADP+ <=> FMN + NADPH + H+ (R05706, EC 1.5.1.38). Catalysed by FMN reductase: AMC99_00160.
- Dimethylallyl diphosphate => Dimethylallyl phosphate. Dimethylallyl diphosphate + H2O <=> Dimethylallyl phosphate + Orthophosphate (R12896, EC 3.6.1.-). Catalysed by ADP-ribose diphosphatase: AMC99_00848.
